A KEGG organism pathway
Organism: Erwinia pyrifoliae DSM 12163 (Prokaryotes > Bacteria > Enterobacteria > Erwinia)
The steps and any description are KEGG's general ones. This genome's genes are matched to them by orthology.

## Reaction sequence 1 (genes listed for only part of it)
Step 1: L-Glutamate => 4-Aminobutanoate. Reaction R00261. No gene is listed for this step.
Step 2: 4-Aminobutanoate <=> Succinate semialdehyde. 4-Aminobutanoate + 2-Oxoglutarate <=> Succinate semialdehyde + L-Glutamate (R01648, EC 2.6.1.19). Catalysed by 4-aminobutyrate aminotransferase: goaG (EPYR_01325).
Step 3: Succinate semialdehyde => Succinate. Succinate semialdehyde + NAD+ + H2O <=> Succinate + NADH + H+ (R00713, EC 1.2.1.16, 1.2.1.24). Catalysed by succinate-semialdehyde dehydrogenase / glutarate-semialdehyde dehydrogenase: gabD (EPYR_02393); succinate-semialdehyde dehydrogenase: aldD (EPYR_03994). Alternatively: Succinate semialdehyde + NADP+ + H2O <=> Succinate + NADPH + H+ (R00714, EC 1.2.1.16, 1.2.1.79). Catalysed by succinate-semialdehyde dehydrogenase / glutarate-semialdehyde dehydrogenase: gabD; succinate-semialdehyde dehydrogenase: aldD.

## Further reactions
* Acetyl-CoA <=> Acetoacetyl-CoA. 2 Acetyl-CoA <=> CoA + Acetoacetyl-CoA (R00238, EC 2.3.1.9). Catalysed by acetyl-CoA C-acetyltransferase: vraB (EPYR_00844).
* Succinate <=> Fumarate. Quinone + Succinate <=> Hydroquinone + Fumarate (R02164, EC 1.3.5.1). Catalysed by succinate dehydrogenase flavoprotein subunit: sdhA (EPYR_02642); succinate dehydrogenase iron-sulfur subunit: sdhB (EPYR_02641); succinate dehydrogenase cytochrome b subunit: sdhC (EPYR_02644); succinate dehydrogenase membrane anchor subunit: sdhD (EPYR_02643).
* Pyruvate => (S)-2-Acetolactate. (S)-2-Acetolactate + CO2 <=> 2 Pyruvate (R00226, EC 2.2.1.6). Catalysed by acetolactate synthase I/II/III large subunit: alsS (EPYR_00012), ilvG (EPYR_00179), ilvI (EPYR_00773); acetolactate synthase I/III small subunit: ilvH (EPYR_00774); acetolactate synthase II small subunit: ilvM (EPYR_00180).
* (S)-2-Acetolactate => (R)-Acetoin. (S)-2-Acetolactate <=> (R)-Acetoin + CO2 (R02948, EC 4.1.1.5). Catalysed by acetolactate decarboxylase: alsD (EPYR_00011).
* (R)-Acetoin <=> (R,R)-Butane-2,3-diol. (R,R)-Butane-2,3-diol + NAD+ <=> (R)-Acetoin + NADH + H+ (R02946, EC 1.1.1.4). Catalysed by (R,R)-butanediol dehydrogenase / meso-butanediol dehydrogenase / diacetyl reductase: adhB (EPYR_01540).
* Diacetyl => (R)-Acetoin. (R)-Acetoin + NAD+ <=> Diacetyl + NADH + H+ (R02855, EC 1.1.1.303). Catalysed by (R,R)-butanediol dehydrogenase / meso-butanediol dehydrogenase / diacetyl reductase: adhB.
* Crotonoyl-CoA => Butanoyl-CoA. Butanoyl-CoA + NAD+ <=> Crotonoyl-CoA + NADH + H+ (R01171, EC 1.3.1.44). Catalysed by enoyl-[acyl-carrier protein] reductase / trans-2-enoyl-CoA reductase (NAD+): EPYR_01973.
* Crotonoyl-CoA <=> (S)-3-Hydroxybutanoyl-CoA. (S)-3-Hydroxybutanoyl-CoA <=> Crotonoyl-CoA + H2O (R03026, EC 4.2.1.17). Catalysed by 3-hydroxyacyl-CoA dehydrogenase / enoyl-CoA hydratase / 3-hydroxybutyryl-CoA epimerase: fadJ (EPYR_01280); 3-hydroxyacyl-CoA dehydrogenase / enoyl-CoA hydratase / 3-hydroxybutyryl-CoA epimerase / enoyl-CoA isomerase: fadB (EPYR_00243).
* (S)-3-Hydroxybutanoyl-CoA <=> Acetoacetyl-CoA. (S)-3-Hydroxybutanoyl-CoA + NAD+ <=> Acetoacetyl-CoA + NADH + H+ (R01975, EC 1.1.1.35). Catalysed by 3-hydroxyacyl-CoA dehydrogenase / enoyl-CoA hydratase / 3-hydroxybutyryl-CoA epimerase: fadJ; 3-hydroxyacyl-CoA dehydrogenase / enoyl-CoA hydratase / 3-hydroxybutyryl-CoA epimerase / enoyl-CoA isomerase: fadB.
* (S)-3-Hydroxybutanoyl-CoA <=> (R)-3-Hydroxybutanoyl-CoA (R03276, EC 5.1.2.3). Catalysed by 3-hydroxyacyl-CoA dehydrogenase / enoyl-CoA hydratase / 3-hydroxybutyryl-CoA epimerase: fadJ; 3-hydroxyacyl-CoA dehydrogenase / enoyl-CoA hydratase / 3-hydroxybutyryl-CoA epimerase / enoyl-CoA isomerase: fadB.
* meso-2,3-Butanediol <=> (S)-Acetoin. meso-2,3-Butanediol + NAD+ <=> (S)-Acetoin + NADH + H+ (R10504, EC 1.1.1.-). Catalysed by (R,R)-butanediol dehydrogenase / meso-butanediol dehydrogenase / diacetyl reductase: adhB.

Name of this pathway: Butanoate metabolism - Erwinia pyrifoliae DSM 12163
KEGG pathway epr00650
Class: Metabolism > Carbohydrate metabolism
